Organism: Desulfosporosinus hippei DSM 8344. Proteins placed by automatic annotation (unreviewed entries).

Sub-pathway: (R)-pantoate from 3-methyl-2-oxobutanoate
Step 1 of 2: 3-methyl-2-oxobutanoate hydroxymethyltransferase (EC 2.1.2.11). Genes: panB (SAMN05443529_10731, A0A1G7XLU0), panB (SAMN05443529_11930, A0A1G8FAM9)
  (6R)-5,10-methylene-5,6,7,8-tetrahydrofolate + 3-methyl-2-oxobutanoate + H2O = 2-dehydropantoate + (6S)-5,6,7,8-tetrahydrofolate [RHEA:11824]
Step 2 of 2: 2-dehydropantoate 2-reductase (EC 1.1.1.169). Genes: SAMN05443529_1054 (A0A1G7W4N3), SAMN05443529_11119 (A0A1G8AIP2)
  (R)-pantoate + NADP(+) = 2-dehydropantoate + NADPH + H(+) [RHEA:16233]

Sub-pathway: beta-alanine from L-aspartate
Step 1 of 1: aspartate 1-decarboxylase (EC 4.1.1.11). Genes: panD (SAMN05443529_1069, A0A1G7WTT6)
  L-aspartate + H(+) = beta-alanine + CO2 [RHEA:19497]

Sub-pathway: (R)-pantothenate from (R)-pantoate and beta-alanine
Step 1 of 1: pantoate--beta-alanine ligase (AMP-forming) (EC 6.3.2.1). Genes: panC (SAMN05443529_10610, A0A1G7WVS0)
  (R)-pantoate + beta-alanine + ATP = (R)-pantothenate + AMP + diphosphate + H(+) [RHEA:10912]

Pathway: (R)-pantothenate biosynthesis (cofactor biosynthesis) in Desulfosporosinus hippei DSM 8344.
